# RNA processing > RNA modification > thiolation > CTU1-URM1 pathway > adenylyltransferase (CNX5)

Organism: Sorghum bicolor
Source: MapMan bin assignment (PLAZA 5.0)

Genes assigned to this bin (3):
- LOC8055961 (adenylyltransferase and sulfurtransferase MOCS3-2)
- LOC8071795 (adenylyltransferase and sulfurtransferase MOCS3-1)
- LOC8072574 (adenylyltransferase and sulfurtransferase MOCS3-1)

Identifier: 16.5.5.1.3
Parent bin: RNA processing > RNA modification > thiolation > CTU1-URM1 pathway
